(R)-pantothenate biosynthesis in Corynebacterium oculi

Class: Cofactor biosynthesis. Proteins placed by automatic annotation (unreviewed entries).

Sub-pathway: (R)-pantoate from 3-methyl-2-oxobutanoate
Step 1 of 2: 3-methyl-2-oxobutanoate hydroxymethyltransferase (EC 2.1.2.11). Genes: panB (Cocul_01262, A0A0Q0YPS4)
  (6R)-5,10-methylene-5,6,7,8-tetrahydrofolate + 3-methyl-2-oxobutanoate + H2O = 2-dehydropantoate + (6S)-5,6,7,8-tetrahydrofolate [RHEA:11824]

Sub-pathway: beta-alanine from L-aspartate
Step 1 of 1: aspartate 1-decarboxylase (EC 4.1.1.11). Genes: panD (Cocul_01842, A0A0N8VZF7)
  L-aspartate + H(+) = beta-alanine + CO2 [RHEA:19497]

Sub-pathway: (R)-pantothenate from (R)-pantoate and beta-alanine
Step 1 of 1: pantoate--beta-alanine ligase (AMP-forming) (EC 6.3.2.1). Genes: panC_2 (Cocul_02151, A0A0N8VZ83), panC_1 (Cocul_01263, A0A0Q0U9Q6)
  (R)-pantoate + beta-alanine + ATP = (R)-pantothenate + AMP + diphosphate + H(+) [RHEA:10912]
